Ergosterol biosynthesis in Aspergillus alliaceus

Class: Steroid metabolism. Proteins placed by automatic annotation (unreviewed entries).

Other members. Genes: ERG2 (ETB97_009772, A0A8H5ZTZ9)
